# Terpenoid backbone biosynthesis - Nostoc punctiforme
KEGG pathway npu00900
Organism: Nostoc punctiforme (Prokaryotes > Bacteria > Cyanobacteriota > Nostoc)
Genes are placed on KEGG's reference pathway by orthology. The organism may not use every step.
Class: Metabolism > Metabolism of terpenoids and polyketides

Terpenoids, also known as isoprenoids, are a large class of natural products consisting of isoprene (C5) units. There are two biosynthetic pathways, the mevalonate pathway and the non-mevalonate pathway or the MEP/DOXP pathway, for the terpenoid building blocks: isopentenyl diphosphate (IPP) and dimethylallyl diphosphate (DMAPP). The action of prenyltransferases then generates higher-order building blocks: geranyl diphosphate (GPP), farsenyl diphosphate (FPP), and geranylgeranyl diphosphate (GGPP), which are the precursors of monoterpenoids (C10), sesquiterpenoids (C15), and diterpenoids (C20), respectively. Condensation of these building blocks gives rise to the precursors of sterols (C30) and carotenoids (C40). The MEP/DOXP pathway is absent in higher animals and fungi, but in green plants the MEP/DOXP and mevalonate pathways co-exist in separate cellular compartments. The MEP/DOXP pathway, operating in the plastids, is responsible for the formation of essential oil monoterpenes and linalyl acetate, some sesquiterpenes, diterpenes, and carotenoids and phytol. The mevalonate pathway, operating in the cytosol, gives rise to triterpenes, sterols, and most sesquiterpenes.

[C5 isoprenoid biosynthesis, non-mevalonate pathway (module M00096, complete in this genome)]
1) D-Glyceraldehyde 3-phosphate + Pyruvate <=> 1-Deoxy-D-xylulose 5-phosphate. Pyruvate + D-Glyceraldehyde 3-phosphate <=> 1-Deoxy-D-xylulose 5-phosphate + CO2 (R05636, EC 2.2.1.7). Catalysed by 1-deoxy-D-xylulose-5-phosphate synthase: Npun_F5466.
2) 1-Deoxy-D-xylulose 5-phosphate => 2-C-Methyl-D-erythritol 4-phosphate. 2-C-Methyl-D-erythritol 4-phosphate + NADP+ <=> 1-Deoxy-D-xylulose 5-phosphate + NADPH + H+ (R05688, EC 1.1.1.267). Catalysed by 1-deoxy-D-xylulose-5-phosphate reductoisomerase: Npun_R5970.
3) 2-C-Methyl-D-erythritol 4-phosphate => 4-(Cytidine 5'-diphospho)-2-C-methyl-D-erythritol. 2-C-Methyl-D-erythritol 4-phosphate + CTP <=> 4-(Cytidine 5'-diphospho)-2-C-methyl-D-erythritol + Diphosphate (R05633, EC 2.7.7.60). Catalysed by 2-C-methyl-D-erythritol 4-phosphate cytidylyltransferase: Npun_F5020.
4) 4-(Cytidine 5'-diphospho)-2-C-methyl-D-erythritol => 2-Phospho-4-(cytidine 5'-diphospho)-2-C-methyl-D-erythritol. 4-(Cytidine 5'-diphospho)-2-C-methyl-D-erythritol + ATP <=> 2-Phospho-4-(cytidine 5'-diphospho)-2-C-methyl-D-erythritol + ADP (R05634, EC 2.7.1.148). Catalysed by 4-diphosphocytidyl-2-C-methyl-D-erythritol kinase: Npun_R4911.
5) 2-Phospho-4-(cytidine 5'-diphospho)-2-C-methyl-D-erythritol => 2-C-Methyl-D-erythritol 2,4-cyclodiphosphate. 2-Phospho-4-(cytidine 5'-diphospho)-2-C-methyl-D-erythritol <=> 2-C-Methyl-D-erythritol 2,4-cyclodiphosphate + CMP (R05637, EC 4.6.1.12). Catalysed by 2-C-methyl-D-erythritol 2,4-cyclodiphosphate synthase: Npun_F5826.
6) 2-C-Methyl-D-erythritol 2,4-cyclodiphosphate => 1-Hydroxy-2-methyl-2-butenyl 4-diphosphate. 2-C-Methyl-D-erythritol 2,4-cyclodiphosphate + 2 Reduced ferredoxin <=> 1-Hydroxy-2-methyl-2-butenyl 4-diphosphate + H2O + 2 Oxidized ferredoxin (R08689, EC 1.17.7.1). Catalysed by (E)-4-hydroxy-3-methylbut-2-enyl-diphosphate synthase: Npun_F5054. Alternatively: 1-Hydroxy-2-methyl-2-butenyl 4-diphosphate + H2O + Oxidized flavodoxin <=> 2-C-Methyl-D-erythritol 2,4-cyclodiphosphate + Reduced flavodoxin (R10859, EC 1.17.7.3). Catalysed by (E)-4-hydroxy-3-methylbut-2-enyl-diphosphate synthase: Npun_F5054.
7) 1-Hydroxy-2-methyl-2-butenyl 4-diphosphate => Isopentenyl diphosphate. 1-Hydroxy-2-methyl-2-butenyl 4-diphosphate + 2 Reduced ferredoxin + 2 H+ <=> Isopentenyl diphosphate + 2 Oxidized ferredoxin + H2O (R05884, EC 1.17.7.4). Catalysed by 4-hydroxy-3-methylbut-2-en-1-yl diphosphate reductase: Npun_R3286.
8) Isopentenyl diphosphate <=> Dimethylallyl diphosphate (R01123, EC 5.3.3.2). Catalysed by isopentenyl-diphosphate Delta-isomerase: Npun_R1243.

[C10-C20 isoprenoid biosynthesis, bacteria (module M00364, complete in this genome)]
1) Dimethylallyl diphosphate + Isopentenyl diphosphate => Geranyl diphosphate. Dimethylallyl diphosphate + Isopentenyl diphosphate <=> Diphosphate + Geranyl diphosphate (R01658, EC 2.5.1.1). Catalysed by geranylgeranyl diphosphate synthase, type II: Npun_F3770.
2) Geranyl diphosphate + Isopentenyl diphosphate => trans,trans-Farnesyl diphosphate. Geranyl diphosphate + Isopentenyl diphosphate <=> Diphosphate + trans,trans-Farnesyl diphosphate (R02003, EC 2.5.1.10). Catalysed by geranylgeranyl diphosphate synthase, type II: Npun_F3770.
3) trans,trans-Farnesyl diphosphate + Isopentenyl diphosphate => Geranylgeranyl diphosphate. trans,trans-Farnesyl diphosphate + Isopentenyl diphosphate <=> Diphosphate + Geranylgeranyl diphosphate (R02061, EC 2.5.1.29). Catalysed by geranylgeranyl diphosphate synthase, type II: Npun_F3770.

[Further reactions]
Acetoacetyl-CoA + Acetyl-CoA => (S)-3-Hydroxy-3-methylglutaryl-CoA. (S)-3-Hydroxy-3-methylglutaryl-CoA + CoA <=> Acetyl-CoA + H2O + Acetoacetyl-CoA (R01978, EC 2.3.3.10). Catalysed by hydroxymethylglutaryl-CoA synthase: Npun_F3165.
trans-Anhydromevalonate 5-phosphate => Isopentenyl phosphate. trans-Anhydromevalonate 5-phosphate <=> Isopentenyl phosphate + CO2 (R12895, EC 4.1.1.126). Catalysed by flavin prenyltransferase: Npun_F6223.
1-Hydroxy-2-methyl-2-butenyl 4-diphosphate => Dimethylallyl diphosphate. Dimethylallyl diphosphate + 2 Oxidized ferredoxin + H2O <=> 1-Hydroxy-2-methyl-2-butenyl 4-diphosphate + 2 Reduced ferredoxin + 2 H+ (R08210, EC 1.17.7.4). Catalysed by 4-hydroxy-3-methylbut-2-en-1-yl diphosphate reductase: Npun_R3286.
Geranyl diphosphate => all-trans-Nonaprenyl diphosphate. Geranyl diphosphate + 7 Isopentenyl diphosphate <=> all-trans-Nonaprenyl diphosphate + 7 Diphosphate (R09250, EC 2.5.1.84). Catalysed by all-trans-nonaprenyl-diphosphate synthase: Npun_R1834.
trans,trans-Farnesyl diphosphate => di-trans,poly-cis-Undecaprenyl diphosphate. trans,trans-Farnesyl diphosphate + 8 Isopentenyl diphosphate <=> di-trans,poly-cis-Undecaprenyl diphosphate + 8 Diphosphate (R06447, EC 2.5.1.31). Catalysed by undecaprenyl diphosphate synthase: Npun_F5991, Npun_R1952.
Geranylgeranyl diphosphate => Phytyl diphosphate. Geranylgeranyl diphosphate + 3 H+ + 3 NADPH <=> Phytyl diphosphate + 3 NADP+ (R02063, EC 1.3.1.83). Catalysed by geranylgeranyl diphosphate/geranylgeranyl-bacteriochlorophyllide a reductase: Npun_F3720.
Geranylgeranyl diphosphate => all-trans-Nonaprenyl diphosphate. Geranylgeranyl diphosphate + 5 Isopentenyl diphosphate <=> all-trans-Nonaprenyl diphosphate + 5 Diphosphate (R09251, EC 2.5.1.85). Catalysed by all-trans-nonaprenyl-diphosphate synthase: Npun_R1834.

[Compounds on the reference map, across all species]
Pyruvate; Acetyl-CoA; D-Glyceraldehyde 3-phosphate; Isopentenyl diphosphate; Dimethylallyl diphosphate; Acetoacetyl-CoA; Geranyl diphosphate; Geranylgeranyl diphosphate; (S)-3-Hydroxy-3-methylglutaryl-CoA; (R)-Mevalonate; trans,trans-Farnesyl diphosphate; (R)-5-Phosphomevalonate; (2E,6E)-Farnesol; (R)-5-Diphosphomevalonate; all-trans-Hexaprenyl diphosphate; cis-1,4-Polyisoprene; 2-trans,6-trans-Farnesal; all-trans-Nonaprenyl diphosphate; all-trans-Octaprenyl diphosphate; all-trans-Heptaprenyl diphosphate; Protein C-terminal S-farnesyl-L-cysteine; di-trans,poly-cis-Undecaprenyl diphosphate; Protein C-terminal S-farnesyl-L-cysteine methyl ester; Phytyl diphosphate; ditrans,polycis-Polyprenyl diphosphate; Polyprenol; 2-C-Methyl-D-erythritol 4-phosphate; 4-(Cytidine 5'-diphospho)-2-C-methyl-D-erythritol; 2-Phospho-4-(cytidine 5'-diphospho)-2-C-methyl-D-erythritol; 1-Deoxy-D-xylulose 5-phosphate; 2-C-Methyl-D-erythritol 2,4-cyclodiphosphate; 1-Hydroxy-2-methyl-2-butenyl 4-diphosphate; Isoprene; 2-cis,6-trans-Farnesyl diphosphate; all-trans-Decaprenyl diphosphate; trans,octacis-Decaprenyl diphosphate; Farnesylcysteine; 2-cis,6-cis-Farnesyl diphosphate; tritrans,heptacis-Undecaprenyl diphosphate; trans,polycis-Polyprenyl diphosphate; S-Farnesyl protein; trans,trans-Farnesyl phosphate; Isopentenyl phosphate; (R)-Mevalonate 3-phosphate; (R)-Mevalonate 3,5-bisphosphate; trans-Anhydromevalonate 5-phosphate

[Modules complete in this genome]
C10-C20 isoprenoid biosynthesis, bacteria (M00364)
C5 isoprenoid biosynthesis, non-mevalonate pathway (M00096)

[Related pathways]
Glycolysis / Gluconeogenesis; Steroid biosynthesis; Ubiquinone and other terpenoid-quinone biosynthesis; Cysteine and methionine metabolism; Carotenoid biosynthesis; Sesquiterpenoid and triterpenoid biosynthesis
